DNA replication - Komagataeibacter xylinus
KEGG pathway gxl03030
Organism: Komagataeibacter xylinus (Prokaryotes > Bacteria > Alphaproteobacteria > Komagataeibacter)
Projected from a reference pathway through KEGG orthologs, so not all of it need apply to this organism.
Class: Genetic Information Processing > Replication and repair

[Genes]
H845_2577: exonuclease RNase T and DNA polymerase III [K02342; EC 2.7.7.7]
H845_886: DNA polymerase III exonuclease epsilon subunit [K02342; EC 2.7.7.7]
H845_2027: DNA polymerase III subunit alpha [K02337; EC 2.7.7.7]
H845_2283: DNA polymerase III subunits gamma and tau [K02343; EC 2.7.7.7]
H845_1826: DNA-directed DNA polymerase [K02341; EC 2.7.7.7]
H845_314: DNA polymerase III subunit delta [K02340; EC 2.7.7.7]
H845_2154: DNA polymerase III subunit chi [K02339; EC 2.7.7.7]
H845_867: DNA polymerase III subunit beta [K02338; EC 2.7.7.7]
H845_1714: replicative DNA helicase [K02314; EC 5.6.2.3]
H845_2171: DNA primase [K02316; EC 2.7.7.101]
H845_3582: Single-stranded DNA-binding protein [K03111]
H845_382: single-stranded DNA-binding protein [K03111]
H845_2105: ribonuclease H [K03469; EC 3.1.26.4]
H845_2196: ribonuclease HII [K03470; EC 3.1.26.4]
H845_161: DNA polymerase I [K02335; EC 2.7.7.7]
H845_1989: putative DNA ligase [K01972; EC 6.5.1.2]
